# Biosynthesis of unsaturated fatty acids - Flavobacterium branchiophilum
KEGG pathway fbr01040
Organism: Flavobacterium branchiophilum (Prokaryotes > Bacteria > Bacteroidota > Flavobacterium)
Genes are placed on KEGG's reference pathway by orthology. The organism may not use every step.
Only part of this genome's gene assignments is listed here.
Class: Metabolism > Lipid metabolism

Reactions:
* Octadecanoyl-[acyl-carrier protein] => Oleoyl-[acyl-carrier protein]. Octadecanoyl-[acyl-carrier protein] + 2 Reduced ferredoxin + Oxygen + 2 H+ <=> Oleoyl-[acyl-carrier protein] + 2 Oxidized ferredoxin + 2 H2O (R03370, EC 1.14.19.2). Catalysed by acyl-[acyl-carrier protein] desaturase: FBFL15_0290.
